Target: MTO1
Organism: Homo sapiens
Evidence: text mining, prediction, high-throughput screens or automatic expansion of pathway diagrams; not curated as such by hand
Identifier: Q9Y2Z2
Protein name: 5-taurinomethyluridine-[tRNA] synthase subunit MTO1, mitochondrial

Text-mined or predicted regulation:
- Transcription factors without a cited paper, each regulates transcription of MTO1: CEBPA, ETS1, HNF4A, STAT1, TAL1 [PAZAR, DoRothEA confidence D]